Organism: Chenopodium quinoa
Source: MapMan bin assignment (MapMan store resource 546)

Genes assigned to this bin (2):
- aur62006089-ra
- aur62019404-ra

MapMan bin: Protein biosynthesis > organelle machinery > mitochondrial ribosome biogenesis > small ribosomal subunit proteome > component uS14m
Identifier: 17.6.1.3.13
Parent bin: Protein biosynthesis > organelle machinery > mitochondrial ribosome biogenesis > small ribosomal subunit proteome
